S-adenosyl-L-methionine biosynthesis in Marinifilum breve

Class: Amino-acid biosynthesis. Proteins placed by automatic annotation (unreviewed entries).

Sub-pathway: S-adenosyl-L-methionine from L-methionine
Step 1 of 1: methionine adenosyltransferase (EC 2.5.1.6). Genes: metK (DF185_17310, A0A2V3ZSK1)
  L-methionine + ATP + H2O = S-adenosyl-L-methionine + phosphate + diphosphate [RHEA:21080]
